Organism: Caldisphaera lagunensis DSM 15908, genome GCF_000317795.1 (Crenarchaeota); 18 of 33 orthologous groups of one pathway present.

- RplA, Ribosomal protein L1 (COG0081): CALAG_RS06370 (WP_015232915.1, 214 aa)
- RplB, Ribosomal protein L2 (COG0090): CALAG_RS04180 (WP_015232496.1, 238 aa)
- RplC, Ribosomal protein L3 (COG0087): CALAG_RS03255 (WP_015232317.1, 345 aa)
- RplD, Ribosomal protein L4 (COG0088): CALAG_RS03260 (WP_015232318.1, 273 aa)
- RplE, Ribosomal protein L5 (COG0094): CALAG_RS06745 (WP_015232986.1, 186 aa)
- RplF, Ribosomal protein L6P/L9E (COG0097): CALAG_RS05750 (WP_048816794.1, 182 aa)
- RplJ, Ribosomal protein L10 (COG0244): CALAG_RS06375 (WP_015232916.1, 338 aa)
- RplK, Ribosomal protein L11 (COG0080): CALAG_RS06335 (WP_015232908.1, 168 aa)
- RplM, Ribosomal protein L13 (COG0102): CALAG_RS02705 (WP_015232211.1, 148 aa)
- RplN, Ribosomal protein L14 (COG0093): CALAG_RS06730 (WP_015232983.1, 140 aa)
- RplO, Ribosomal protein L15 (COG0200): CALAG_RS05720 (WP_015232789.1, 155 aa)
- RplP, Ribosomal protein L16/L10AE (COG0197): CALAG_RS05685 (WP_015232782.1, 173 aa)
- RplR, Ribosomal protein L18 (COG0256): CALAG_RS05735 (WP_015232792.1, 199 aa)
- RplV, Ribosomal protein L22 (COG0091): CALAG_RS06705 (WP_015232978.1, 157 aa)
- RplW, Ribosomal protein L23 (COG0089): CALAG_RS03265 (WP_048816707.1, 83 aa)
- RplX, Ribosomal protein L24 (COG0198): CALAG_RS06735 (WP_015232984.1, 150 aa)
- RpmC, Ribosomal protein L29 (COG0255): CALAG_RS06715 (WP_048816824.1, 64 aa)
- RpmD, Ribosomal protein L30/L7E (COG1841): CALAG_RS05725 (WP_157463212.1, 157 aa)
Not found in this genome: RplI (COG0359), RplL (COG0222), RplQ (COG0203), RplS (COG0335), RplT (COG0292), RplU (COG0261), RplY (COG1825), RpmA (COG0211), RpmB (COG0227), RpmE (COG0254), RpmF (COG0333), RpmG (COG0267), RpmH (COG0230), RpmI (COG0291), RpmJ (COG0257)

Pathway or system: Ribosome 50S subunit.
